# Alanine, aspartate and glutamate metabolism - Desulfosporosinus meridiei
KEGG pathway dmi00250
Organism: Desulfosporosinus meridiei (Prokaryotes > Bacteria > Clostridia > Desulfosporosinus)
The steps and any description are KEGG's general ones. This genome's genes are matched to them by orthology.
Class: Metabolism > Amino acid metabolism

[Reactions]
  L-Glutamate <=> Ammonia + 2-Oxoglutarate. L-Glutamate + NADP+ + H2O <=> 2-Oxoglutarate + Ammonia + NADPH + H+ (R00248, EC 1.4.1.13). Catalysed by glutamate synthase (NADPH) large chain: Desmer_0878; glutamate synthase (NADPH) small chain: Desmer_0879, Desmer_1028, Desmer_1172.
  L-Glutamine + 2-Oxoglutarate => L-Glutamate. 2 L-Glutamate + NADP+ <=> L-Glutamine + 2-Oxoglutarate + NADPH + H+ (R00114, EC 1.4.1.13). Catalysed by glutamate synthase (NADPH) large chain: Desmer_0878; glutamate synthase (NADPH) small chain: Desmer_0879, Desmer_1028, Desmer_1172.
  L-Glutamate => L-Glutamine. ATP + L-Glutamate + Ammonia <=> ADP + Orthophosphate + L-Glutamine (R00253, EC 6.3.1.2). Catalysed by glutamine synthetase: Desmer_0885, Desmer_1629.
  L-Glutamine => Ammonia + L-Glutamate. L-Glutamine + H2O <=> L-Glutamate + Ammonia (R00256, EC 6.3.5.5). Catalysed by carbamoyl-phosphate synthase large subunit: Desmer_0291, Desmer_3811; carbamoyl-phosphate synthase small subunit: Desmer_0290, Desmer_3812.
  L-Glutamine => Carbamoyl phosphate. 2 ATP + L-Glutamine + HCO3- + H2O <=> 2 ADP + Orthophosphate + L-Glutamate + Carbamoyl phosphate (R00575, EC 6.3.5.5). Catalysed by carbamoyl-phosphate synthase large subunit: Desmer_0291, Desmer_3811; carbamoyl-phosphate synthase small subunit: Desmer_0290, Desmer_3812.
  2-Oxoglutaramate => 2-Oxoglutarate. 2-Oxoglutaramate + H2O <=> 2-Oxoglutarate + Ammonia (R00269, EC 3.5.1.3). Catalysed by omega-amidase: Desmer_0791, Desmer_2562.
  L-Glutamine => D-Glucosamine 6-phosphate. L-Glutamine + D-Fructose 6-phosphate <=> L-Glutamate + D-Glucosamine 6-phosphate (R00768, EC 2.6.1.16). Catalysed by glutamine---fructose-6-phosphate transaminase (isomerizing): Desmer_0365.
  L-Glutamine => 5-Phosphoribosylamine. 5-Phosphoribosylamine + Diphosphate + L-Glutamate <=> L-Glutamine + 5-Phospho-alpha-D-ribose 1-diphosphate + H2O (R01072, EC 2.4.2.14). Catalysed by amidophosphoribosyltransferase: Desmer_0737.
  (S)-1-Pyrroline-5-carboxylate <=> L-Glutamate. (S)-1-Pyrroline-5-carboxylate + NAD+ + 2 H2O <=> L-Glutamate + NADH + H+ (R00707, EC 1.2.1.88). Catalysed by 1-pyrroline-5-carboxylate dehydrogenase: Desmer_3089.
  (S)-1-Pyrroline-5-carboxylate <=> L-Glutamate. (S)-1-Pyrroline-5-carboxylate + NADP+ + 2 H2O <=> L-Glutamate + NADPH + H+ (R00708, EC 1.2.1.88). Catalysed by 1-pyrroline-5-carboxylate dehydrogenase: Desmer_3089.
  Pyruvate => L-Alanine. L-Alanine + NAD+ + H2O <=> Pyruvate + Ammonia + NADH + H+ (R00396, EC 1.4.1.1). Catalysed by alanine dehydrogenase: Desmer_1046, Desmer_2320.
  2-Oxosuccinamate => Oxaloacetate. 2-Oxosuccinamate + H2O <=> Oxaloacetate + Ammonia (R00348, EC 3.5.1.3). Catalysed by omega-amidase: Desmer_0791, Desmer_2562.
  L-Aspartate <=> Oxaloacetate. L-Aspartate + 2-Oxoglutarate <=> Oxaloacetate + L-Glutamate (R00355, EC 2.6.1.1). Catalysed by aspartate aminotransferase: Desmer_2778.
  L-Aspartate => Oxaloacetate. L-Aspartate + H2O + Oxygen <=> Oxaloacetate + Ammonia + Hydrogen peroxide (R00357, EC 1.4.3.16). Catalysed by L-aspartate oxidase: Desmer_0087.
  L-Aspartate => Fumarate. L-Aspartate <=> Fumarate + Ammonia (R00490, EC 4.3.1.1). Catalysed by aspartate ammonia-lyase: Desmer_2934, Desmer_4198.
  L-Aspartate <=> L-Asparagine. ATP + L-Aspartate + L-Glutamine + H2O <=> AMP + Diphosphate + L-Asparagine + L-Glutamate (R00578, EC 6.3.5.4). Catalysed by asparagine synthase (glutamine-hydrolysing): Desmer_1448.
  L-Aspartate => N6-(1,2-Dicarboxyethyl)-AMP. GTP + IMP + L-Aspartate <=> GDP + Orthophosphate + N6-(1,2-Dicarboxyethyl)-AMP (R01135, EC 6.3.4.4). Catalysed by adenylosuccinate synthase: Desmer_4628.
  N6-(1,2-Dicarboxyethyl)-AMP => Fumarate. N6-(1,2-Dicarboxyethyl)-AMP <=> Fumarate + AMP (R01083, EC 4.3.2.2). Catalysed by adenylosuccinate lyase: Desmer_0735, Desmer_4629.
  L-Aspartate => N-Carbamoyl-L-aspartate. Carbamoyl phosphate + L-Aspartate <=> Orthophosphate + N-Carbamoyl-L-aspartate (R01397, EC 2.1.3.2). Catalysed by aspartate carbamoyltransferase catalytic subunit: Desmer_3814.
  L-Aspartate => N-(L-Arginino)succinate. ATP + L-Citrulline + L-Aspartate <=> AMP + Diphosphate + N-(L-Arginino)succinate (R01954, EC 6.3.4.5). Catalysed by argininosuccinate synthase: Desmer_0296.
  N-(L-Arginino)succinate => Fumarate. N-(L-Arginino)succinate <=> Fumarate + L-Arginine (R01086, EC 4.3.2.1). Catalysed by argininosuccinate lyase: Desmer_0297.
